L-methionine biosynthesis via salvage pathway in Myroides indicus

Class: Amino-acid biosynthesis. Proteins placed by automatic annotation (unreviewed entries).

Other members. Genes: C8P70_11327 (A0A4V3E8D0)
